XMP biosynthesis via salvage pathway in Stutzerimonas degradans

Class: Purine metabolism. Proteins placed by automatic annotation (unreviewed entries).

Sub-pathway: XMP from xanthine
Step 1 of 1: xanthine phosphoribosyltransferase (EC 2.4.2.22). Genes: xpt (CXK95_14125, A0A8E2U3Z7)
  XMP + diphosphate = xanthine + 5-phospho-alpha-D-ribose 1-diphosphate [RHEA:10800]
